Phosphatidylglycerol biosynthesis in Seriola dumerili

Class: Phospholipid metabolism. Proteins placed by automatic annotation (unreviewed entries).

Sub-pathway: phosphatidylglycerol from CDP-diacylglycerol
Step 1 of 2: CDP-diacylglycerol--glycerol-3-phosphate 1-phosphatidyltransferase (EC 2.7.8.5). Genes: ENSSDUG00000014059.1 (A0A3B4UKU3)
  a CDP-1,2-diacyl-sn-glycerol + sn-glycerol 3-phosphate = a 1,2-diacyl-sn-glycero-3-phospho-(1'-sn-glycero-3'-phosphate) + CMP + H(+) [RHEA:12593]
